# Clade-specific metabolism > Brassicaceae

Organism: Brassica napus
Source: MapMan bin assignment (PLAZA 5.0)

Clade-specific metabolism > Brassicaceae > glucosinolate biosynthesis (160):
A01p00830, A01p01580, A01p01590, A01p01620, A01p07650, A01p29660, A02p02370, A02p08650, A02p13390, A02p19090, A02p23450, A02p23460, A02p23480, A02p24240, A02p25040, A02p25060, A02p41190, A03p12940, A03p17220, A03p17230, A03p18480, A03p23950, A03p30650, A03p30670, A03p41380,
A03p46500, A03p46510, A03p59950, A03p65780, A04p08450, A04p08700, A04p16820, A04p23510, A04p23530, A04p23540, A04p23550, A04p23560, A04p23570, A04p24450, A04p26730, A04p31860, A05p03590, A05p13750, A05p29850, A06p12350, A06p14640, A06p22980, A07p00130, A07p27570, A07p28560,
A07p29530, A07p33000, A07p39950, A07p39970, A07p39980, A07p45110, A08p06810, A08p07750, A08p19180, A08p19190, A08p22620, A08p22630, A08p23180, A08p32970, A09p02360, A09p02370, A09p02380, A09p12570, A09p13480, A09p16190, A09p17050, A09p17060, A09p18440, A09p18490, A09p30860,
A09p40790, A09p56690, A09p56700, A09p64070, A10p14630, A10p30930, C01p00950, C01p01700, C01p01710, C01p01740, C01p01750, C01p08340, C02p02240, C02p06590, C02p14480, C02p31600, C02p37150, C02p37160, C02p37180, C02p39660, C02p39790, C02p61080, C03p10490, C03p15110, C03p20330,
C03p20340, C03p28570, C03p32720, C03p37270, C03p37320, C03p37370, C03p50170, C03p50560, C03p78580, C03p79370, C03p79400, C03p88650, C03p88660, C04p04150, C04p18000, C04p42160, C04p42460, C04p51400, C04p59950, C04p59980, C04p59990, C04p60000, C04p61290, C04p69280, C05p14620,
C05p16850, C05p23200, C05p45050, C06p30520, C06p34910, C06p39230, C06p48180, C06p48200, C06p48240, C06p48250, C06p53940, C07p00330, C07p44540, C07p44550, C07p44570, C07p58010, C07p62760, C08p08140, C08p09360, C08p15250, C08p39660, C08p39670, C08p47660, C09p02470, C09p02480,
C09p02490, C09p14920, C09p19600, C09p21090, C09p21110, C09p23010, C09p23040, C09p23070, C09p49080, C09p71440

Clade-specific metabolism > Brassicaceae > glucosinolate degradation (62):
A01p22620 A01p32890 A01p37830 A02p03980 A02p39110 A02p39140 A02p39480 A03p13490 A04p23660 A04p24960 A05p17750 A05p19550 A05p33070 A05p33080 A05p33090 A05p33120 A05p35170 A05p35180 A06p00600 A06p02060 A06p02090 A06p22060 A06p47170 A07p31750 A08p02400
A08p02420 A08p11560 A08p31760 A09p10580 A09p10590 A09p10600 A09p36610 BNapus_Darmor_BZH_scaffold_38p00740 C01p47910 C02p08790 C02p10810 C02p45050 C02p58690 C02p58720 C02p58740 C02p58770 C03p15790 C03p69350 C03p90390 C03p90400 C04p60110 C04p61990 C05p33300 C05p50010 C05p50030
C05p50060 C05p53210 C05p53230 C06p07330 C06p09820 C06p13090 C06p37220 C07p27260 C08p16980 C09p12530 C09p12550 C09p12560

Identifier: 30.1
Parent bin: Clade-specific metabolism
Child terms with annotated genes: Clade-specific metabolism > Brassicaceae > glucosinolate biosynthesis (160); Clade-specific metabolism > Brassicaceae > glucosinolate degradation (62)
